Phosphatidylglycerol biosynthesis in Streptococcus equi subsp. zooepidemicus H70

Class: Phospholipid metabolism. Proteins placed by automatic annotation (unreviewed entries).

Sub-pathway: phosphatidylglycerol from CDP-diacylglycerol
Step 1 of 2: CDP-diacylglycerol--glycerol-3-phosphate 1-phosphatidyltransferase (EC 2.7.8.5). Genes: SZO_19220 (C0MGR0)
  a CDP-1,2-diacyl-sn-glycerol + sn-glycerol 3-phosphate = a 1,2-diacyl-sn-glycero-3-phospho-(1'-sn-glycero-3'-phosphate) + CMP + H(+) [RHEA:12593]
